UDP-N-acetyl-alpha-D-glucosamine biosynthesis in Nitrosospira lacus

Class: Nucleotide-sugar biosynthesis. Proteins placed by automatic annotation (unreviewed entries).

Sub-pathway: UDP-N-acetyl-alpha-D-glucosamine from N-acetyl-alpha-D-glucosamine 1-phosphate
Step 1 of 1: UDP-N-acetylglucosamine diphosphorylase (EC 2.7.7.23); glucosamine-1-phosphate N-acetyltransferase (EC 2.3.1.157). Genes: glmU (EBAPG3_001175, A0A1W6SL38)
  N-acetyl-alpha-D-glucosamine 1-phosphate + UTP + H(+) = UDP-N-acetyl-alpha-D-glucosamine + diphosphate [RHEA:13509]
  alpha-D-glucosamine 1-phosphate + acetyl-CoA = N-acetyl-alpha-D-glucosamine 1-phosphate + CoA + H(+) [RHEA:13725]
